Thiamine diphosphate biosynthesis in Metapseudomonas resinovorans NBRC 106553

Class: Cofactor biosynthesis. Proteins placed by automatic annotation (unreviewed entries).

Sub-pathway: thiamine phosphate from 4-amino-2-methyl-5-diphosphomethylpyrimidine and 4-methyl-5-(2-phosphoethyl)-thiazole
Step 1 of 1: thiamine phosphate synthase (EC 2.5.1.3). Genes: thiE (PCA10_08190, S6ARE7)
  4-methyl-5-(2-phosphooxyethyl)-thiazole + 4-amino-2-methyl-5-(diphosphooxymethyl)pyrimidine + H(+) = thiamine phosphate + diphosphate [RHEA:22328]
  2-(2-carboxy-4-methylthiazol-5-yl)ethyl phosphate + 4-amino-2-methyl-5-(diphosphooxymethyl)pyrimidine + 2 H(+) = thiamine phosphate + CO2 + diphosphate [RHEA:47848]
  2-[(2R,5Z)-2-carboxy-4-methylthiazol-5(2H)-ylidene]ethyl phosphate + 4-amino-2-methyl-5-(diphosphooxymethyl)pyrimidine + 2 H(+) = thiamine phosphate + CO2 + diphosphate [RHEA:47844]

Sub-pathway: thiamine diphosphate from thiamine phosphate
Step 1 of 1: thiamine-phosphate kinase (EC 2.7.4.16). Genes: thiL (PCA10_06790, S6AR52)
  thiamine phosphate + ATP = thiamine diphosphate + ADP [RHEA:15913]

Not placed at a step:
Member: tRNA uracil 4-sulfurtransferase (EC 2.8.1.4). Genes: thiI (PCA10_53340, S6B1J1)
  [ThiI sulfur-carrier protein]-S-sulfanyl-L-cysteine + a uridine in tRNA + 2 reduced [2Fe-2S]-[ferredoxin] + ATP + H(+) = [ThiI sulfur-carrier protein]-L-cysteine + a 4-thiouridine in tRNA + 2 oxidized [2Fe-2S]-[ferredoxin] + AMP + diphosphate [RHEA:24176]
  [ThiS sulfur-carrier protein]-C-terminal Gly-Gly-AMP + S-sulfanyl-L-cysteinyl-[cysteine desulfurase] + AH2 = [ThiS sulfur-carrier protein]-C-terminal-Gly-aminoethanethioate + L-cysteinyl-[cysteine desulfurase] + A + AMP + 2 H(+) [RHEA:43340]
Member: phosphomethylpyrimidine synthase (EC 4.1.99.17). Genes: thiC (PCA10_52110, S6AX14)
  5-amino-1-(5-phospho-beta-D-ribosyl)imidazole + S-adenosyl-L-methionine = 4-amino-2-methyl-5-(phosphooxymethyl)pyrimidine + CO + 5'-deoxyadenosine + formate + L-methionine + 3 H(+) [RHEA:24840]
Member: thiazole synthase (EC 2.8.1.10). Genes: thiG (PCA10_02750, S6AC13)
  [ThiS sulfur-carrier protein]-C-terminal-Gly-aminoethanethioate + 2-iminoacetate + 1-deoxy-D-xylulose 5-phosphate = [ThiS sulfur-carrier protein]-C-terminal Gly-Gly + 2-[(2R,5Z)-2-carboxy-4-methylthiazol-5(2H)-ylidene]ethyl phosphate + 2 H2O + H(+) [RHEA:26297]
Member: aminopyrimidine aminohydrolase (EC 3.5.99.2). Genes: PCA10_17890 (S6ATN4)
  4-amino-5-aminomethyl-2-methylpyrimidine + H2O = 4-amino-5-hydroxymethyl-2-methylpyrimidine + NH4(+) [RHEA:31799]
  thiamine + H2O = 5-(2-hydroxyethyl)-4-methylthiazole + 4-amino-5-hydroxymethyl-2-methylpyrimidine + H(+) [RHEA:17509]
Other members. Genes: thiD (PCA10_08200, S6ACM4), PCA10_09410 (S6AME8)
